UMP biosynthesis via de novo pathway in Microbacterium immunditiarum

Class: Pyrimidine metabolism. Proteins placed by automatic annotation (unreviewed entries).

Sub-pathway: (S)-dihydroorotate from bicarbonate
Step 1 of 3: carbamoyl-phosphate synthase (glutamine-hydrolyzing) (EC 6.3.5.5); glutaminase (EC 3.5.1.2). Genes: carA (BJ991_002416, A0A7Y9GPP9)
  hydrogencarbonate + L-glutamine + 2 ATP + H2O = carbamoyl phosphate + L-glutamate + 2 ADP + phosphate + 2 H(+) [RHEA:18633]
  L-glutamine + H2O = L-glutamate + NH4(+) [RHEA:15889]
Step 1 of 3: carbamoyl-phosphate synthase (glutamine-hydrolyzing) (EC 6.3.5.5); carbamoyl-phosphate synthase (ammonia) (EC 6.3.4.16). Genes: carB (BJ991_002415, A0A7Y9GPQ5)
  hydrogencarbonate + L-glutamine + 2 ATP + H2O = carbamoyl phosphate + L-glutamate + 2 ADP + phosphate + 2 H(+) [RHEA:18633]
  hydrogencarbonate + NH4(+) + 2 ATP = carbamoyl phosphate + 2 ADP + phosphate + 2 H(+) [RHEA:18029]
Step 2 of 3: aspartate carbamoyltransferase (EC 2.1.3.2). Genes: pyrB (BJ991_002419, A0A7Y9KK63)
  carbamoyl phosphate + L-aspartate = N-carbamoyl-L-aspartate + phosphate + H(+) [RHEA:20013]
Step 3 of 3: dihydroorotase (EC 3.5.2.3). Genes: pyrC (BJ991_002418, A0A7Y9GRR4)
  (S)-dihydroorotate + H2O = N-carbamoyl-L-aspartate + H(+) [RHEA:24296]

Sub-pathway: orotate from (S)-dihydroorotate (quinone route)
Step 1 of 1: dihydroorotate dehydrogenase (quinone) (EC 1.3.5.2). Genes: pyrD (BJ991_002655, A0A7Y9GQ61)
  (S)-dihydroorotate + a quinone = orotate + a quinol [RHEA:30187]

Sub-pathway: UMP from orotate
Step 1 of 2: orotate phosphoribosyltransferase (EC 2.4.2.10). Genes: pyrE (BJ991_000357, A0A7Y9GKX2)
  orotidine 5'-phosphate + diphosphate = orotate + 5-phospho-alpha-D-ribose 1-diphosphate [RHEA:10380]
Step 2 of 2: orotidine-5'-phosphate decarboxylase (EC 4.1.1.23). Genes: BJ991_002414 (A0A7Y9GPS3)
  orotidine 5'-phosphate + H(+) = UMP + CO2 [RHEA:11596]
